# Lipid metabolism > glycerolipid biosynthesis > phosphatidylserine > base-exchange pathway > base-exchange-type phosphatidylserine synthase

Organism: Acer truncatum
Source: MapMan bin assignment (PLAZA 5.0)

Genes assigned to this bin (1):
- Atru.chr11.329

Identifier: 5.2.6.1.1
Parent bin: Lipid metabolism > glycerolipid biosynthesis > phosphatidylserine > base-exchange pathway
